Glycine biosynthesis in Novosphingobium aerophilum

Class: Amino-acid biosynthesis. Proteins placed by automatic annotation (unreviewed entries).

Sub-pathway: glycine from L-serine
Step 1 of 1: glycine hydroxymethyltransferase (EC 2.1.2.1). Genes: glyA (H7F49_02390, A0A7X1F521), glyA (H7F49_13790, A0A7X1FA45)
  (6R)-5,10-methylene-5,6,7,8-tetrahydrofolate + glycine + H2O = (6S)-5,6,7,8-tetrahydrofolate + L-serine [RHEA:15481]
